Fatty acid biosynthesis in Microvirga vignae

Class: Lipid metabolism. Proteins placed by automatic annotation (unreviewed entries).

Member: enoyl-[acyl-carrier-protein] reductase (NADH) (EC 1.3.1.9). Genes: AA309_10310 (A0A0H1RDL4), AA309_09045 (A0A0H1REL6), AA309_05310 (A0A0H1RH22)
  a 2,3-saturated acyl-[ACP] + NAD(+) = a (2E)-enoyl-[ACP] + NADH + H(+) [RHEA:10240]
Member: beta-ketoacyl-[acyl-carrier-protein] synthase III (EC 2.3.1.180). Genes: fabH (AA309_01280, A0A0H1RI57)
  malonyl-[ACP] + acetyl-CoA + H(+) = 3-oxobutanoyl-[ACP] + CO2 + CoA [RHEA:12080]
Member: 3-hydroxyacyl-[acyl-carrier-protein] dehydratase (EC 4.2.1.59); trans-2-decenoyl-[acyl-carrier-protein] isomerase (EC 5.3.3.14). Genes: fabA (AA309_05320, A0A0H1RMP5)
  a (3R)-hydroxyacyl-[ACP] = a (2E)-enoyl-[ACP] + H2O [RHEA:13097]
  (3R)-hydroxydecanoyl-[ACP] = (2E)-decenoyl-[ACP] + H2O [RHEA:41860]
  (2E)-decenoyl-[ACP] = (3Z)-decenoyl-[ACP] [RHEA:23568]
Member: 3-oxoacyl-[acyl-carrier-protein] reductase (EC 1.1.1.100). Genes: AA309_26735 (A0A0H1R4R4)
  a (3R)-hydroxyacyl-[ACP] + NADP(+) = a 3-oxoacyl-[ACP] + NADPH + H(+) [RHEA:17397]
Member: beta-ketoacyl-[acyl-carrier-protein] synthase I (EC 2.3.1.41); beta-ketoacyl-[acyl-carrier-protein] synthase II (EC 2.3.1.179). Genes: AA309_25170 (A0A0H1R5J4), AA309_26745 (A0A0H1RC70)
  a fatty acyl-[ACP] + malonyl-[ACP] + H(+) = a 3-oxoacyl-[ACP] + holo-[ACP] + CO2 [RHEA:22836]
  (9Z)-hexadecenoyl-[ACP] + malonyl-[ACP] + H(+) = 3-oxo-(11Z)-octadecenoyl-[ACP] + holo-[ACP] + CO2 [RHEA:55040]
Other members. Genes: acpP (AA309_26740, A0A0H1R5W6), AA309_10835 (A0A0H1RDV4)
